A KEGG organism pathway
Organism: Microlunatus phosphovorus (Prokaryotes > Bacteria > Actinomycetota > Microlunatus)
Projected from a reference pathway through KEGG orthologs, so not all of it need apply to this organism.

[Reaction sequence 1 (genes listed for only part of it)]
(1) L-Lysine => Cadaverine. Reaction R00462. No gene is listed for this step.
(2) Cadaverine => 5-Aminopentanal. Cadaverine + 2-Oxoglutarate <=> 5-Aminopentanal + L-Glutamate (R12214, EC 2.6.1.82). Catalysed by putrescine aminotransferase: MLP_04660.
(3) 5-Aminopentanal => 5-Aminopentanoate. Reaction R12215. No gene is listed for this step.
(4) 5-Aminopentanoate <=> 5-Oxopentanoate. 5-Aminopentanoate + 2-Oxoglutarate <=> 5-Oxopentanoate + L-Glutamate (R02274, EC 2.6.1.48). Catalysed by 4-aminobutyrate aminotransferase / (S)-3-amino-2-methylpropionate transaminase / 5-aminovalerate transaminase: gabT (MLP_35140).
(5) 5-Oxopentanoate <=> Glutarate. 5-Oxopentanoate + NAD+ + H2O <=> Glutarate + NADH + H+ (R02401, EC 1.2.1.20). Catalysed by succinate-semialdehyde dehydrogenase / glutarate-semialdehyde dehydrogenase: gabD (MLP_12240), gabD (MLP_16920), gabD (MLP_21580), gabD (MLP_24100), gabD (MLP_35130).
(6) Glutarate + 2-Oxoglutarate => (S)-2-Hydroxyglutarate + Succinate. Reaction R12216. No gene is listed for this step.
(7) (S)-2-Hydroxyglutarate => 2-Oxoglutarate. (S)-2-Hydroxyglutarate + Quinone <=> 2-Oxoglutarate + Hydroquinone (R12217, EC 1.1.5.13). Catalysed by (S)-2-hydroxyglutarate dehydrogenase: MLP_01220.

[Further reactions]
  Glutaryl-CoA => Crotonoyl-CoA. Glutaryl-CoA + Electron-transferring flavoprotein <=> Crotonoyl-CoA + Reduced electron-transferring flavoprotein + CO2 (R02488, EC 1.3.8.6). Catalysed by glutaryl-CoA dehydrogenase: fadE (MLP_13230).
  Acetoacetyl-CoA => Acetyl-CoA. 2 Acetyl-CoA <=> CoA + Acetoacetyl-CoA (R00238, EC 2.3.1.9). Catalysed by acetyl-CoA C-acetyltransferase: MLP_29370, fadA (MLP_29950), MLP_37050.
  Delta1-Piperideine-2-carboxylate => L-Pipecolate. L-Pipecolate + NADP+ <=> Delta1-Piperideine-2-carboxylate + NADPH + H+ (R02203, EC 1.5.1.21). Catalysed by delta1-piperideine-2-carboxylate reductase: MLP_36600.
  L-2-Aminoadipate 6-semialdehyde <=> L-2-Aminoadipate (R13037). Catalysed by L-aminoadipate-semialdehyde dehydrogenase: pcd (MLP_24170).
  Enzyme N6-(dihydrolipoyl)lysine => Enzyme N6-(lipoyl)lysine. Enzyme N6-(dihydrolipoyl)lysine + NAD+ <=> Enzyme N6-(lipoyl)lysine + NADH + H+ (R07618, EC 1.8.1.4). Catalysed by dihydrolipoyl dehydrogenase: lpd (MLP_25400), lpd (MLP_42220).
  L-Lysine <=> (3S)-3,6-Diaminohexanoate (R00461, EC 5.4.3.2). Catalysed by lysine 2,3-aminomutase: MLP_08640.
  4-Trimethylammoniobutanal => 4-Trimethylammoniobutanoate. 4-Trimethylammoniobutanal + NAD+ + H2O <=> 4-Trimethylammoniobutanoate + NADH + H+ (R03283, EC 1.2.1.3). Catalysed by aldehyde dehydrogenase (NAD+): MLP_38330.

Name of this pathway: Lysine degradation - Microlunatus phosphovorus
KEGG pathway mph00310
Class: Metabolism > Amino acid metabolism
